Organism: Thermococcus nautili. Proteins placed by automatic annotation (unreviewed entries).

Member: tRNA-guanine(15) transglycosylase (EC 2.4.2.48). Genes: tgtA (BD01_0733, W8P4H9)
  guanosine(15) in tRNA + 7-cyano-7-carbaguanine = 7-cyano-7-carbaguanosine(15) in tRNA + guanine [RHEA:43164]
Other members. Genes: BD01_1969 (W8P7M3)

Pathway: archaeosine-tRNA biosynthesis (trna modification) in Thermococcus nautili.
